A KEGG organism pathway
Organism: Frederiksenia canicola (Prokaryotes > Bacteria > other Gammaproteobacteria > Frederiksenia)
The steps and any description are KEGG's general ones. This genome's genes are matched to them by orthology.

## Interactions and regulation (reference wiring, genes placed by orthology)
* Key: -> activation, -| inhibition, => induced expression, =| repressed expression, --- binding, -+- dissociation, ..> indirect effect, -/- lost interaction, ... state change.
* A4G17_08705 [sapA] --- A4G17_08700 [sapB]
* A4G17_08690 [sapD] --- A4G17_08700 [sapB]
* A4G17_05350 [sapF] --- A4G17_08695 [sapC]
* A4G17_06170 [cutF] -> A4G17_08170 [cpxA]
* A4G17_08170 [cpxA] -> A4G17_08165 [cpxR]
* A4G17_08165 [cpxR] => A4G17_09780 [amiABC]; A4G17_02430 [dsbA]/A4G17_04460 [dsbA]
* A4G17_08520 [acrA] --- A4G17_08515 [acrB]
* A4G17_06745 [lpxA] -> KDO2-lipid A

## Genes
* A4G17_08705: peptide ABC transporter substrate-binding protein [K19226]
* A4G17_08700: peptide ABC transporter permease [K19227]
* A4G17_08695: peptide ABC transporter permease [K19228]
* A4G17_08690: peptide ABC transporter ATP-binding protein [K19229]
* A4G17_05350: peptide ABC transporter ATP-binding protein [K19230]
* A4G17_06170: hypothetical protein [K06079]
* A4G17_08170: two-component system sensor histidine kinase CpxA [K07640; EC 2.7.13.3]
* A4G17_08165: DNA-binding response regulator [K07662]
* A4G17_09780: N-acetylmuramoyl-L-alanine amidase [K01448; EC 3.5.1.28]
* A4G17_02430: thiol disulfide oxidoreductase [K03673; EC 1.8.4.15]
* A4G17_04460: thiol:disulfide interchange protein [K03673; EC 1.8.4.15]
* A4G17_08520: efflux transporter periplasmic adaptor subunit [K03585]
* A4G17_08515: transporter [K18138]
* A4G17_06745: acyl-[acyl-carrier-protein]--UDP-N-acetylglucosamine O-acyltransferase [K00677; EC 2.3.1.129]

Name of this pathway: Cationic antimicrobial peptide (CAMP) resistance - Frederiksenia canicola
KEGG pathway fcl01503
Class: Human Diseases > Drug resistance: antimicrobial
